Arginine biosynthesis - Saltatorellus ferox Poly30
KEGG pathway sfeo00220
Organism: Saltatorellus ferox Poly30
The steps and any description are KEGG's general ones. This genome's genes are matched to them by orthology.
Only part of this genome's gene assignments is listed here.
Class: Metabolism > Amino acid metabolism

## Reactions
  L-Citrulline + L-Aspartate => N-(L-Arginino)succinate. ATP + L-Citrulline + L-Aspartate <=> AMP + Diphosphate + N-(L-Arginino)succinate (R01954, EC 6.3.4.5). Catalysed by argininosuccinate synthase: argG (Poly30_47760).
